Organism: Pandoraea bronchicola. Proteins placed by automatic annotation (unreviewed entries).

Sub-pathway: pyridoxal 5'-phosphate from pyridoxal
Step 1 of 1: pyridoxal kinase (EC 2.7.1.35). Genes: pdxY (PBR20603_02013, A0A5E5BRN9)
  pyridoxal + ATP = pyridoxal 5'-phosphate + ADP + H(+) [RHEA:10224]

Sub-pathway: pyridoxal 5'-phosphate from pyridoxine 5'-phosphate
Step 1 of 1: pyridoxal 5'-phosphate synthase (EC 1.4.3.5). Genes: pdxH (PBR20603_02735, A0A5E5BU23)
  pyridoxine 5'-phosphate + O2 = pyridoxal 5'-phosphate + H2O2 [RHEA:15149]
  pyridoxamine 5'-phosphate + O2 + H2O = pyridoxal 5'-phosphate + H2O2 + NH4(+) [RHEA:15817]

Pathway: pyridoxal 5'-phosphate salvage (cofactor metabolism) in Pandoraea bronchicola.
